Arginine and proline metabolism - Hoyosella subflava
KEGG pathway asd00330
Organism: Hoyosella subflava (Prokaryotes > Bacteria > Actinomycetota > Hoyosella)
The steps and any description are KEGG's general ones. This genome's genes are matched to them by orthology.
Class: Metabolism > Amino acid metabolism

Proline biosynthesis, glutamate => proline (module M00015, complete in this genome):
1. L-Glutamate => L-Glutamyl 5-phosphate. ATP + L-Glutamate <=> ADP + L-Glutamyl 5-phosphate (R00239, EC 2.7.2.11). Catalysed by glutamate 5-kinase: proB (AS9A_1126).
2. L-Glutamyl 5-phosphate => L-Glutamate 5-semialdehyde. L-Glutamate 5-semialdehyde + Orthophosphate + NADP+ <=> L-Glutamyl 5-phosphate + NADPH + H+ (R03313, EC 1.2.1.41). Catalysed by glutamate-5-semialdehyde dehydrogenase: proA (AS9A_1135).
3. L-Glutamate 5-semialdehyde <=> (S)-1-Pyrroline-5-carboxylate. L-Glutamate 5-semialdehyde <=> (S)-1-Pyrroline-5-carboxylate + H2O (R03314). Non-enzymatic.
4. (S)-1-Pyrroline-5-carboxylate <=> L-Proline. L-Proline + NADP+ <=> (S)-1-Pyrroline-5-carboxylate + NADPH + H+ (R01251, EC 1.5.1.2). Catalysed by pyrroline-5-carboxylate reductase: proC (AS9A_0633).

Proline degradation, proline => glutamate (module M00970, complete in this genome):
1. L-Proline => (S)-1-Pyrroline-5-carboxylate. L-Proline + Quinone <=> (S)-1-Pyrroline-5-carboxylate + Hydroquinone (R01253, EC 1.5.5.2). Catalysed by proline dehydrogenase: AS9A_4539; RHH-type transcriptional regulator, proline utilization regulon repressor / proline dehydrogenase / delta 1-pyrroline-5-carboxylate dehydrogenase: putA (AS9A_1664).
2. (S)-1-Pyrroline-5-carboxylate <=> L-Glutamate 5-semialdehyde. L-Glutamate 5-semialdehyde <=> (S)-1-Pyrroline-5-carboxylate + H2O (R03314). Non-enzymatic.
3. L-Glutamate 5-semialdehyde => L-Glutamate. L-Glutamate 5-semialdehyde + NADP+ + H2O <=> L-Glutamate + NADPH + H+ (R13148, EC 1.2.1.88). Catalysed by 1-pyrroline-5-carboxylate dehydrogenase: rocA1 (AS9A_2786); RHH-type transcriptional regulator, proline utilization regulon repressor / proline dehydrogenase / delta 1-pyrroline-5-carboxylate dehydrogenase: putA.

GABA biosynthesis, eukaryotes, putrescine => GABA (module M00135, partly present):
1. Putrescine => N-Acetylputrescine. Reaction R01156. No gene is listed for this step.
2. N-Acetylputrescine => N4-Acetylaminobutanal. N-Acetylputrescine + H2O + Oxygen <=> N4-Acetylaminobutanal + Ammonia + Hydrogen peroxide (R04025, EC 1.4.3.4). Catalysed by monoamine oxidase: AS9A_2292.
3. N4-Acetylaminobutanal => 4-Acetamidobutanoate. N4-Acetylaminobutanal + NAD+ + H2O <=> 4-Acetamidobutanoate + NADH + H+ (R05050, EC 1.2.1.3). Catalysed by aldehyde dehydrogenase (NAD+): AS9A_0791, AS9A_0993, AS9A_2267.
4. 4-Acetamidobutanoate => 4-Aminobutanoate. Reaction R01987. No gene is listed for this step.

Further reactions:
(S)-1-Pyrroline-5-carboxylate <=> L-Proline. L-Proline + NAD+ <=> (S)-1-Pyrroline-5-carboxylate + NADH + H+ (R01248, EC 1.5.1.2). Catalysed by pyrroline-5-carboxylate reductase: proC.
4-Guanidinobutanamide => 4-Guanidinobutanoate. 4-Guanidinobutanamide + H2O <=> 4-Guanidinobutanoate + Ammonia (R03180, EC 3.5.1.4). Catalysed by amidase: AS9A_1874, AS9A_2542, amiE (AS9A_3645).
Agmatine => N-Carbamoylputrescine. Agmatine + H2O <=> N-Carbamoylputrescine + Ammonia (R01416, EC 3.5.3.12). Catalysed by agmatine deiminase: AS9A_1344.
N-Carbamoylputrescine => Putrescine. N-Carbamoylputrescine + H2O <=> Putrescine + CO2 + Ammonia (R01152, EC 3.5.1.53). Catalysed by N-carbamoylputrescine amidase: AS9A_1345.
Putrescine => 4-Aminobutyraldehyde. Putrescine + Oxygen + H2O <=> 4-Aminobutyraldehyde + Ammonia + Hydrogen peroxide (R01151, EC 1.4.3.10). Catalysed by putrescine oxidase: AS9A_2717.
4-Aminobutyraldehyde => 4-Aminobutanoate. 4-Aminobutyraldehyde + NADP+ + H2O <=> 4-Aminobutanoate + NADPH + H+ (R01986, EC 1.2.1.3). Catalysed by aldehyde dehydrogenase (NAD+): AS9A_0791, AS9A_0993, AS9A_2267.
4-Aminobutyraldehyde => 4-Aminobutanoate. 4-Aminobutyraldehyde + NAD+ + H2O <=> 4-Aminobutanoate + NADH + H+ (R02549, EC 1.2.1.3). Catalysed by aldehyde dehydrogenase (NAD+): AS9A_0791, AS9A_0993, AS9A_2267.
L-Glutamate 5-semialdehyde => L-Glutamate. L-Glutamate 5-semialdehyde + NAD+ + H2O <=> L-Glutamate + NADH + H+ (R00245, EC 1.2.1.88). Catalysed by 1-pyrroline-5-carboxylate dehydrogenase: rocA1; RHH-type transcriptional regulator, proline utilization regulon repressor / proline dehydrogenase / delta 1-pyrroline-5-carboxylate dehydrogenase: putA.
(S)-1-Pyrroline-5-carboxylate => L-Glutamate. (S)-1-Pyrroline-5-carboxylate + NAD+ + 2 H2O <=> L-Glutamate + NADH + H+ (R00707, EC 1.2.1.88). Catalysed by 1-pyrroline-5-carboxylate dehydrogenase: rocA1; RHH-type transcriptional regulator, proline utilization regulon repressor / proline dehydrogenase / delta 1-pyrroline-5-carboxylate dehydrogenase: putA.
L-1-Pyrroline-3-hydroxy-5-carboxylate => Hydroxyproline. Hydroxyproline + NAD+ <=> L-1-Pyrroline-3-hydroxy-5-carboxylate + NADH + H+ (R03291, EC 1.5.1.2). Catalysed by pyrroline-5-carboxylate reductase: proC.
L-1-Pyrroline-3-hydroxy-5-carboxylate => Hydroxyproline. Hydroxyproline + NADP+ <=> L-1-Pyrroline-3-hydroxy-5-carboxylate + NADPH + H+ (R03293, EC 1.5.1.2). Catalysed by pyrroline-5-carboxylate reductase: proC.
L-4-Hydroxyglutamate semialdehyde => L-erythro-4-Hydroxyglutamate. L-erythro-4-Hydroxyglutamate + NADH + H+ <=> L-4-Hydroxyglutamate semialdehyde + NAD+ + H2O (R05051, EC 1.2.1.88). Catalysed by 1-pyrroline-5-carboxylate dehydrogenase: rocA1; RHH-type transcriptional regulator, proline utilization regulon repressor / proline dehydrogenase / delta 1-pyrroline-5-carboxylate dehydrogenase: putA.
L-1-Pyrroline-3-hydroxy-5-carboxylate => L-erythro-4-Hydroxyglutamate. L-1-Pyrroline-3-hydroxy-5-carboxylate + NAD+ + 2 H2O <=> L-erythro-4-Hydroxyglutamate + NADH + H+ (R04444, EC 1.2.1.88). Catalysed by 1-pyrroline-5-carboxylate dehydrogenase: rocA1; RHH-type transcriptional regulator, proline utilization regulon repressor / proline dehydrogenase / delta 1-pyrroline-5-carboxylate dehydrogenase: putA.
L-1-Pyrroline-3-hydroxy-5-carboxylate => L-erythro-4-Hydroxyglutamate. L-1-Pyrroline-3-hydroxy-5-carboxylate + NADP+ + 2 H2O <=> L-erythro-4-Hydroxyglutamate + NADPH + H+ (R04445, EC 1.2.1.88). Catalysed by 1-pyrroline-5-carboxylate dehydrogenase: rocA1; RHH-type transcriptional regulator, proline utilization regulon repressor / proline dehydrogenase / delta 1-pyrroline-5-carboxylate dehydrogenase: putA.

Other genes on the map:
AS9A_1374: putative guanidinobutyrase [K25365; EC 3.5.3.7, 3.5.3.10]

Modules complete in this genome:
Proline biosynthesis, glutamate => proline (M00015)
Proline degradation, proline => glutamate (M00970)
